Organism: Marchantia polymorpha
Source: MapMan bin assignment (MapMan store resource 538)

Genes assigned to this bin (1):
- mapoly0033s0073

MapMan bin: Vesicle trafficking > retrograde trafficking > protein cargo receptor activities > cargo receptor (PDI-C)
Identifier: 22.2.2.3
Parent bin: Vesicle trafficking > retrograde trafficking > protein cargo receptor activities
